A KEGG organism pathway
Organism: Corynebacterium kefirresidentii (Prokaryotes > Bacteria > Actinomycetota > Corynebacterium)
The steps and any description are KEGG's general ones. This genome's genes are matched to them by orthology.

Reaction sequence 1
1) L-Serine => O-Acetyl-L-serine. L-Serine + Acetyl-CoA <=> O-Acetyl-L-serine + CoA (R00586, EC 2.3.1.30). Catalysed by serine O-acetyltransferase: cysE (I6I12_02960).
2) O-Acetyl-L-serine + Hydrogen sulfide => L-Cysteine. O-Acetyl-L-serine + Hydrogen sulfide <=> L-Cysteine + Acetate (R00897, EC 2.5.1.47). Catalysed by cysteine synthase: cysK (I6I12_02965).

Reaction sequence 2 (genes listed for only part of it)
1) Sulfate <=> Adenylyl sulfate. ATP + Sulfate <=> Diphosphate + Adenylyl sulfate (R00529, EC 2.7.7.4). Catalysed by sulfate adenylyltransferase subunit 1: I6I12_02070; sulfate adenylyltransferase subunit 2: I6I12_02065.
2) Adenylyl sulfate => 3'-Phosphoadenylyl sulfate. Reaction R00509. No gene is listed for this step.
3) 3'-Phosphoadenylyl sulfate => Sulfite. Thioredoxin + 3'-Phosphoadenylyl sulfate <=> Thioredoxin disulfide + Sulfite + Adenosine 3',5'-bisphosphate (R02021, EC 1.8.4.8). Catalysed by phosphoadenosine phosphosulfate reductase: I6I12_02060.
4) Sulfite <=> Hydrogen sulfide. Hydrogen sulfide + 6 Oxidized ferredoxin + 3 H2O <=> Sulfite + 6 Reduced ferredoxin + 6 H+ (R00859, EC 1.8.7.1). Catalysed by sulfite reductase (ferredoxin): I6I12_09785.

Further reactions
* 3'-Phosphoadenylyl sulfate => Adenylyl sulfate. 3'-Phosphoadenylyl sulfate + H2O <=> Adenylyl sulfate + Orthophosphate (R00508, EC 3.1.3.7). Catalysed by 3'(2'), 5'-bisphosphate nucleotidase: I6I12_09085; bifunctional oligoribonuclease and PAP phosphatase NrnA: I6I12_05410.
* O-Succinyl-L-homoserine + Hydrogen sulfide => Succinate + L-Homocysteine. O-Succinyl-L-homoserine + Hydrogen sulfide <=> L-Homocysteine + Succinate (R01288, EC 2.5.1.48). Catalysed by cystathionine gamma-synthase: I6I12_03405.
* Thiosulfate => Sulfite. Thiosulfate + Cyanide ion <=> Sulfite + Thiocyanate (R01931, EC 2.8.1.1). Catalysed by thiosulfate/3-mercaptopyruvate sulfurtransferase: I6I12_02205, I6I12_10165.
* L-Homoserine => O-Succinyl-L-homoserine. Succinyl-CoA + L-Homoserine <=> CoA + O-Succinyl-L-homoserine (R01777, EC 2.3.1.46). Catalysed by homoserine O-acetyltransferase/O-succinyltransferase: I6I12_10360.
* Alkanesulfonate => Sulfite. Alkanesulfonate + Reduced FMN + Oxygen <=> Aldehyde + FMN + Sulfite + H2O (R07210, EC 1.14.14.5). Catalysed by FMN reductase: I6I12_06180.
* Methanesulfonic acid => Sulfite. Methanesulfonic acid + Reduced FMN + Oxygen <=> FMN + Sulfite + H2O + Formaldehyde (R10206, EC 1.14.14.34, 1.14.14.5). Catalysed by FMN reductase: I6I12_06180.

The pathway described above: Sulfur metabolism - Corynebacterium kefirresidentii
KEGG pathway ckf00920
Class: Metabolism > Energy metabolism

Sulfur is an essential element for life and the metabolism of organic sulfur compounds plays an important role in the global sulfur cycle. Sulfur occurs in various oxidation states ranging from +6 in sulfate to -2 in sulfide (H2S). Sulfate reduction can occur in both an energy consuming assimilatory pathway and an energy producing dissimilatory pathway. The assimilatory pathway, which is found in a wide range of organisms, produces reduced sulfur compounds for the biosynthesis of S-containing amino acids and does not lead to direct excretion of sulfide. In the dissimilatory pathway, which is restricted to obligatory anaerobic bacterial and archaeal lineages, sulfate (or sulfur) is the terminal electron acceptor of the respiratory chain producing large quantities of inorganic sulfide. Both pathways start from the activation of sulfate by reaction with ATP to form adenylyl sulfate (APS). In the assimilatory pathway APS is converted to 3'-phosphoadenylyl sulfate (PAPS) and then reduced to sulfite, and sulfite is further reduced to sulfide by the assimilatory sulfite reductase. In the dissimilatory pathway APS is directly reduced to sulfite, and sulfite is further reduced to sulfide by the dissimilatory sulfite reductase. The capacity for oxidation of sulfur is quite widespread among bacteria and archaea, comprising phototrophs and chemolithoautotrophs. The SOX (sulfur-oxidation) system is a well-known sulfur oxidation pathway and is found in both photosynthetic and non-photosynthetic sulfur-oxidizing bacteria. Green sulfur bacteria and purple sulfur bacteria carry out anoxygenic photosynthesis with reduced sulfur compounds such as sulfide and elemental sulfur, as well as thiosulfate (in some species with the SOX system), as the electron donor for photoautotrophic growth. In some chemolithoautotrophic sulfur oxidizers (such as Thiobacillus denitrificans), it has been suggested that dissimilatory sulfur reduction enzymes operate in the reverse direction, forming a sulfur oxidation pathway from sulfite to APS and then to sulfate.

Modules complete in this genome
* Cysteine biosynthesis, serine => cysteine (M00021)
